Aspartate biosynthesis I

Organism: Zoysia japonica
Source: Plant Reactome R-ZJA-1119281; GO: L-aspartate biosynthetic process (GO:0006532)

Inferred computationally, by protein orthology, from the curated rice pathway; names of forms and residue numbers follow that pathway's proteins.

Part of: Amino acid biosynthesis

Steps:

Step 1. Aspartate aminotransferase
Reaction: L-Glu + OA → L-Asp + 2OG
Location: cytosol
Catalysed by: aspartate transaminase, L-aspartate:2-oxoglutarate transaminase activity (EC 2.6.1.1)
Where:
  L-Glu = L-glutamate(1-)
  OA = oxaloacetate(2-)
  L-Asp = L-aspartate(1-)
  2OG = 2-oxoglutarate(2-)
  aspartate transaminase = any of Homologues of aspartate transaminase (LOC_OS02G14110), Homologues of aspartate transaminase (LOC_OS02G55420), Zjn_sc00009.1.g11230.1.sm.mkhc, Zjn_sc00025.1.g02860.1.sm.mkhc
  Homologues of aspartate transaminase (LOC_OS02G14110) = any of Zjn_sc00174.1.g00040.1.sm.mkhc, Zjn_sc00047.1.g02000.1.sm.mkhc
  Homologues of aspartate transaminase (LOC_OS02G55420) = any of Zjn_sc00007.1.g01950.1.sm.mkhc, Zjn_sc00066.1.g01970.1.sm.mkhc
Follows, from another pathway: Asparaginase (in Asparagine degradation I)
Leads on, in another pathway, to: Formation of L-Asn catalyzed by asparagine synthase (in Asparagine biosynthesis)

Participating genes (6): Zjn_sc00007.1.g01950.1.sm.mkhc, Zjn_sc00009.1.g11230.1.sm.mkhc, Zjn_sc00025.1.g02860.1.sm.mkhc, Zjn_sc00047.1.g02000.1.sm.mkhc, Zjn_sc00066.1.g01970.1.sm.mkhc, Zjn_sc00174.1.g00040.1.sm.mkhc